# Polyketide sugar unit biosynthesis - Sulfurisphaera tokodaii
KEGG pathway sto00523
Organism: Sulfurisphaera tokodaii (Prokaryotes > Archaea > Thermoproteota > Sulfurisphaera)
Genes are placed on KEGG's reference pathway by orthology. The organism may not use every step.
Class: Metabolism > Metabolism of terpenoids and polyketides

## dTDP-L-Rha biosynthesis, Glc-1P => dTDP-L-Rha (module M00793, complete in this genome)
1) D-Glucose 1-phosphate => dTDP-glucose. dTTP + D-Glucose 1-phosphate <=> Diphosphate + dTDP-glucose (R02328, EC 2.7.7.24). Catalysed by glucose-1-phosphate thymidylyltransferase: rfbA (STK_19710), STK_21840; UDP-N-acetylglucosamine diphosphorylase / glucose-1-phosphate thymidylyltransferase / UDP-N-acetylgalactosamine diphosphorylase / glucosamine-1-phosphate N-acetyltransferase / galactosamine-1-phosphate N-acetyltransferase: STK_04520.
2) dTDP-glucose => dTDP-4-oxo-6-deoxy-D-glucose. dTDP-glucose <=> dTDP-4-oxo-6-deoxy-D-glucose + H2O (R06513, EC 4.2.1.46). Catalysed by dTDP-glucose 4,6-dehydratase: rfbB (STK_19720).
3) dTDP-4-oxo-6-deoxy-D-glucose <=> dTDP-4-dehydro-beta-L-rhamnose (R06514, EC 5.1.3.13). Catalysed by dTDP-4-dehydrorhamnose 3,5-epimerase: rfbC (STK_19690).
4) dTDP-4-dehydro-beta-L-rhamnose => dTDP-L-rhamnose. dTDP-L-rhamnose + NADP+ <=> dTDP-4-dehydro-beta-L-rhamnose + NADPH + H+ (R02777, EC 1.1.1.133). Catalysed by dTDP-4-dehydrorhamnose reductase: rfbD (STK_19700), STK_24250.

## Modules complete in this genome
  dTDP-L-Rha biosynthesis, Glc-1P => dTDP-L-Rha (M00793)
